A KEGG organism pathway
Organism: Amyelois transitella (navel orangeworm) (Eukaryotes > Animals > Insects > Lepidoptera)
Derived from the reference map by orthology, which does not show that the pathway is active here.
Only part of this genome's gene assignments is listed here.

Genes:
- SkpA (106131333): S-phase kinase-associated protein 1 [K03094]
- CkIIbeta (106140552): casein kinase II subunit beta [K03115]
- Max (106130578): Max protein [K04453]
- nej (106134547): E1A/CREB-binding protein [K04498; EC 2.3.1.48]
- Dp (106143166): transcription factor Dp-1 [K04683]
- HDAC1 (106135102): histone deacetylase 1/2 [K06067; EC 3.5.1.98]
- eff (106130921): ubiquitin-conjugating enzyme E2 D [K06689; EC 2.3.2.23]
- PHO (106140457): transcription factor YY [K09201]
- FoxK (106134327): forkhead box protein K [K09404]
- Kdm2 (106134191): F-box and leucine-rich repeat protein 10/11 [K10276; EC 1.14.11.27]
- Sce (106142603): E3 ubiquitin-protein ligase RNF1/2 [K10695; EC 2.3.2.27]
- Caf1-55 (106143400): histone-binding protein RBBP4 [K10752]
- E(z) (106133305): [histone H3]-lysine27 N-trimethyltransferase EZH2 [K11430; EC 2.1.1.356]
- Pc (106139964): chromobox protein 7 [K11454]
- PH (106133945): polyhomeotic-like protein 1 [K11456]
- Scm (106136982): polycomb protein SCMH1 [K11461]
- escl (106133080): polycomb protein EED [K11462]
- Su(z)12 (106135168): polycomb protein SUZ12 [K11463]
- RYBP (106138518): YY1-associated factor 2 [K11468]
- Asx (106143171): additional sex combs-like protein [K11471]
- aurB (106131532): aurora kinase B [K11479; EC 2.7.11.1]
- Pcl (106138726): metal regulatory transcription factor 2 [K11485]
- l(3)73Ah (106134422): polycomb group RING finger protein 3 [K11488]
- 106137765: chromobox protein 3 [K11586]
- wap (106132377): DDB1- and CUL4-associated factor 7 [K11805]
- Usp16-45 (106134620): ubiquitin carboxyl-terminal hydrolase 16/45 [K11844; EC 3.4.19.12]
- 106136738: pre-rRNA-processing protein IPI1 [K14827]
- wds (106129333): COMPASS component SWD3 [K14963]
- 106142867: bcl-6 corepressor [K23215]
- 106134694: methyl-CpG-binding domain protein 5 [K23219]

This pathway is Polycomb repressive complex - Amyelois transitella (navel orangeworm).
KEGG pathway atra03083
Class: Genetic Information Processing > Chromosome
